A KEGG organism pathway
Organism: Microbacterium oryzae (Prokaryotes > Bacteria > Actinomycetota > Microbacterium)
Genes are placed on KEGG's reference pathway by orthology. The organism may not use every step.

[Reactions]
- Propanoyl-CoA <=> Propenoyl-CoA. Propanoyl-CoA + Oxygen <=> Propenoyl-CoA + Hydrogen peroxide (R12356, EC 1.3.3.6). Catalysed by acyl-CoA oxidase: D7D94_09425.
- 3-Oxopropanoate => Acetyl-CoA. 3-Oxopropanoate + CoA + NAD+ <=> Acetyl-CoA + CO2 + NADH + H+ (R00705, EC 1.2.1.18, 1.2.1.27). Catalysed by malonate-semialdehyde dehydrogenase (acetylating) / methylmalonate-semialdehyde dehydrogenase: D7D94_08795.
- 3-Oxopropanoate => Acetyl-CoA. 3-Oxopropanoate + CoA + NADP+ <=> Acetyl-CoA + CO2 + NADPH + H+ (R00706, EC 1.2.1.18). Catalysed by malonate-semialdehyde dehydrogenase (acetylating) / methylmalonate-semialdehyde dehydrogenase: D7D94_08795.
- beta-Alanine <=> 3-Oxopropanoate. beta-Alanine + 2-Oxoglutarate <=> 3-Oxopropanoate + L-Glutamate (R00908, EC 2.6.1.19). Catalysed by 4-aminobutyrate aminotransferase / (S)-3-amino-2-methylpropionate transaminase / 5-aminovalerate transaminase: gabT (D7D94_13090).
- 3-Ureidopropionate <=> beta-Alanine. 3-Ureidopropionate + H2O <=> beta-Alanine + CO2 + Ammonia (R00905, EC 3.5.1.6). Catalysed by beta-ureidopropionase / N-carbamoyl-L-amino-acid hydrolase: D7D94_05190.

Name of this pathway: beta-Alanine metabolism - Microbacterium oryzae
KEGG pathway moj00410
Class: Metabolism > Metabolism of other amino acids
